L-methionine biosynthesis via salvage pathway in Gonapodya prolifera JEL478

Class: Amino-acid biosynthesis. Proteins placed by automatic annotation (unreviewed entries).

Sub-pathway: S-methyl-5-thio-alpha-D-ribose 1-phosphate from S-methyl-5'-thioadenosine (phosphorylase route)
Step 1 of 1: S-methyl-5'-thioadenosine phosphorylase (EC 2.4.2.28). Genes: M427DRAFT_120023 (A0A139AU79)
  S-methyl-5'-thioadenosine + phosphate = 5-(methylsulfanyl)-alpha-D-ribose 1-phosphate + adenine [RHEA:11852]

Sub-pathway: L-methionine from S-methyl-5-thio-alpha-D-ribose 1-phosphate
Step 1 of 6: S-methyl-5-thioribose-1-phosphate isomerase (EC 5.3.1.23). Genes: MRI1 (M427DRAFT_119656, A0A139AUT0)
  5-(methylsulfanyl)-alpha-D-ribose 1-phosphate = 5-(methylsulfanyl)-D-ribulose 1-phosphate [RHEA:19989]
Step 2 of 6: methylthioribulose 1-phosphate dehydratase (EC 4.2.1.109). Genes: MDE1 (M427DRAFT_103992, A0A139A0B1)
  5-(methylsulfanyl)-D-ribulose 1-phosphate = 5-methylsulfanyl-2,3-dioxopentyl phosphate + H2O [RHEA:15549]
Step 5 of 6: acireductone dioxygenase (Ni(2+)-requiring) (EC 1.13.11.53); acireductone dioxygenase (Fe(2+)-requiring) (EC 1.13.11.54). Genes: ADI1 (M427DRAFT_55090, A0A139AJL9)
  1,2-dihydroxy-5-(methylsulfanyl)pent-1-en-3-one + O2 = 3-(methylsulfanyl)propanoate + CO + formate + 2 H(+) [RHEA:14161]
  1,2-dihydroxy-5-(methylsulfanyl)pent-1-en-3-one + O2 = 4-methylsulfanyl-2-oxobutanoate + formate + 2 H(+) [RHEA:24504]
